Glutathione metabolism in Candidatus Competibacter denitrificans Run_A_D11

Class: Sulfur metabolism. Proteins placed by automatic annotation (unreviewed entries).

Member: gamma-glutamyltransferase (EC 2.3.2.2); glutathione gamma-glutamate hydrolase (EC 3.4.19.13). Genes: ggt (BN873_p60018, W6MEK2)
  an N-terminal (5-L-glutamyl)-[peptide] + an alpha-amino acid = 5-L-glutamyl amino acid + an N-terminal L-alpha-aminoacyl-[peptide] [RHEA:23904]
  glutathione + H2O = L-cysteinylglycine + L-glutamate [RHEA:28807]
  an S-substituted glutathione + H2O = an S-substituted L-cysteinylglycine + L-glutamate [RHEA:59468]
Member: glutathione gamma-glutamate hydrolase (EC 3.4.19.13); gamma-glutamyltransferase (EC 2.3.2.2). Genes: ggt (BN873_980031, W6MCX4)
  glutathione + H2O = L-cysteinylglycine + L-glutamate [RHEA:28807]
  an S-substituted glutathione + H2O = an S-substituted L-cysteinylglycine + L-glutamate [RHEA:59468]
  an N-terminal (5-L-glutamyl)-[peptide] + an alpha-amino acid = 5-L-glutamyl amino acid + an N-terminal L-alpha-aminoacyl-[peptide] [RHEA:23904]
